Organism: Aspergillus sclerotiicarbonarius CBS 121057. Proteins placed by automatic annotation (unreviewed entries).

Sub-pathway: CO(2) and NH(3) from urea (urease route)
Step 1 of 1: urease (EC 3.5.1.5). Genes: BO78DRAFT_398520 (A0A319E4M2)
  urea + 2 H2O + H(+) = hydrogencarbonate + 2 NH4(+) [RHEA:20557]

Pathway: urea degradation (nitrogen metabolism) in Aspergillus sclerotiicarbonarius CBS 121057.
